# D-Amino acid metabolism - Parastagonospora nodorum
KEGG pathway pno00470
Organism: Parastagonospora nodorum (Eukaryotes > Fungi > Ascomycetes > Dothideomycetes)
Derived from the reference map by orthology, which does not show that the pathway is active here.
Class: Metabolism > Metabolism of other amino acids

Reactions:
  cis-4-Hydroxy-D-proline => 1-Pyrroline-4-hydroxy-2-carboxylate. cis-4-Hydroxy-D-proline + Oxygen <=> 1-Pyrroline-4-hydroxy-2-carboxylate + Hydrogen peroxide (R04221, EC 1.4.3.3). Catalysed by D-amino-acid oxidase: SNOG_08645, SNOG_11599, SNOG_08792, SNOG_10311.
  D-Arginine => D-Ornithine. D-Arginine + H2O <=> D-Ornithine + Urea (R02458, EC 3.5.3.10). Catalysed by guanidinobutyrase / D-arginase: SNOG_07015, SNOG_15656.
  D-Ornithine => 5-Amino-2-oxopentanoic acid. D-Ornithine + H2O + Oxygen <=> 5-Amino-2-oxopentanoic acid + Ammonia + Hydrogen peroxide (R02457, EC 1.4.3.3). Catalysed by D-amino-acid oxidase: SNOG_08645, SNOG_11599, SNOG_08792, SNOG_10311.
  D-Arginine => 5-Guanidino-2-oxopentanoate. D-Arginine + H2O + Oxygen <=> 5-Guanidino-2-oxopentanoate + Ammonia + Hydrogen peroxide (R02923, EC 1.4.3.3). Catalysed by D-amino-acid oxidase: SNOG_08645, SNOG_11599, SNOG_08792, SNOG_10311.
  D-Serine <=> Pyruvate. D-Serine <=> Pyruvate + Ammonia (R00221, EC 4.3.1.18). Catalysed by D-serine ammonia-lyase: SNOG_12079.
  D-Proline => 1-Pyrroline-2-carboxylate. D-Proline + Oxygen <=> 1-Pyrroline-2-carboxylate + Hydrogen peroxide (R02894, EC 1.4.3.3). Catalysed by D-amino-acid oxidase: SNOG_08645, SNOG_11599, SNOG_08792, SNOG_10311.
